Organism: Citrus clementina
Source: MapMan bin assignment (PLAZA 5.0)

Genes assigned to this bin (4):
LOC18031249, LOC18035353, LOC18039362, LOC18048807

MapMan bin: Coenzyme metabolism > S-adenosyl methionine (SAM) cycle > S-adenosyl methionine synthetase
Identifier: 7.3.1
Parent bin: Coenzyme metabolism > S-adenosyl methionine (SAM) cycle
